Valine, leucine and isoleucine degradation in Domibacillus indicus SD 111
Subsystem of EMBL GEMs Domibacillus indicus SD 111, a genome-scale metabolic model of Domibacillus indicus SD 111. It holds 7 reactions and 8 genes.
The model file names no subsystems; reactions are grouped by the subsystem or pathway that their identifiers have in BiGG, VMH, KEGG or MetaCyc, so a group may be only a fragment of its pathway.

1. 3-hydroxyacyl-CoA dehydratase (3-hydroxyisobutyryl-CoA) (mitochondria), EC 4.2.1.17
   H2O + 2-Methylprop-2-enoyl-CoA -> (S)-3-Hydroxyisobutyryl-CoA  (cytosol)

2. 2 Methylprop 2 enoyl CoA  2 Methylbut 2 enoyl CoA, EC 4.2.1.17
   H2O + Trans-2-Methylbut-2-enoyl-CoA <-> (S)-3-Hydroxy-2-methylbutyryl-CoA  (cytosol)
   Genes: WP_046175419.1 or WP_046175578.1

3. 3 hydroxyacyl CoA dehydrogenase  2 Methylacetoacetyl CoA, EC 1.1.1.35
   NAD+ + (S)-3-Hydroxy-2-methylbutyryl-CoA <-> H+ + NADH + 2-Methyl-3-acetoacetyl-CoA  (cytosol)
   Genes: WP_046175647.1

4. 2-Methylacetyl-CoA thiolase, EC 2.3.1.9
   CoA + 2-Methyl-3-acetoacetyl-CoA -> Acetyl-CoA + Propanoyl-CoA  (cytosol)
   Genes: WP_046175646.1

5. 2-oxoisovalerate dehydrogenase (acylating; 4-methyl-2-oxopentaoate), EC 1.2.1.25
   4-Methyl-2-oxopentanoate + CoA + NAD+ -> CO2 + NADH + Isovaleryl-CoA  (cytosol)
   Genes: WP_046173786.1 and WP_046173787.1 and WP_046173788.1 and WP_046173789.1

6. 2-oxoisovalerate dehydrogenase (acylating; 3-methyl-2-oxobutanoate), EC 1.2.1.25
   3-Methyl-2-oxobutanoate + CoA + NAD+ -> CO2 + NADH + Isobutyryl-CoA  (cytosol)
   Genes: WP_046173786.1 and WP_046173787.1 and WP_046173788.1 and WP_046173789.1

7. 2-oxoisovalerate dehydrogenase (acylating; 3-methyl-2-oxopentanoate), EC 1.2.1.25
   (S)-3-Methyl-2-oxopentanoate + CoA + NAD+ -> CO2 + NADH + 2-Methylbutanoyl-CoA  (cytosol)
   Genes: WP_046173786.1 and WP_046173787.1 and WP_046173788.1 and WP_046173789.1

Genes: WP_046175419.1, WP_046175578.1, WP_046175647.1, WP_046175646.1, WP_046173786.1, WP_046173787.1, WP_046173788.1, WP_046173789.1